A KEGG organism pathway
Organism: Macrococcus sp. IME1552 (Prokaryotes > Bacteria > Bacilli > Macrococcus)
Genes are placed on KEGG's reference pathway by orthology. The organism may not use every step.

## Reaction sequence 1
1. Acetyl-CoA <=> Acetyl phosphate. Acetyl-CoA + Orthophosphate <=> CoA + Acetyl phosphate (R00230, EC 2.3.1.8). Catalysed by phosphate acetyltransferase: BHM04_11560.
2. Acetyl phosphate <=> Acetate. ATP + Acetate <=> ADP + Acetyl phosphate (R00315, EC 2.7.2.1). Catalysed by acetate kinase: BHM04_01975.

## Further reactions
* L-Glutamate => 2-Oxoglutarate. L-Glutamate + NAD+ + H2O <=> 2-Oxoglutarate + Ammonia + NADH + H+ (R00243, EC 1.4.1.2). Catalysed by glutamate dehydrogenase: BHM04_06590.
* L-Alanine <=> Pyruvate. L-Alanine + NAD+ + H2O <=> Pyruvate + Ammonia + NADH + H+ (R00396, EC 1.4.1.1). Catalysed by alanine dehydrogenase: BHM04_01985.

The pathway described above: Taurine and hypotaurine metabolism - Macrococcus sp. IME1552
KEGG pathway macr00430
Class: Metabolism > Metabolism of other amino acids

## Modules complete in this genome
* Phosphate acetyltransferase-acetate kinase pathway, acetyl-CoA => acetate (M00579)
